Organism: Gossypium darwinii. Proteins placed by automatic annotation (unreviewed entries).

Sub-pathway: L-valine from pyruvate
Step 1 of 4: acetolactate synthase (EC 2.2.1.6). Genes: ES288_D10G149700v1 (A0A5D2B015), ES288_D02G013500v1 (A0A5D2D7W5), ES288_D02G013600v1 (A0A5D2DA14), ES288_A10G166500v1 (A0A5D2EZG3), ES288_A02G014500v1 (A0A5D2H965)
  2 pyruvate + H(+) = (2S)-2-acetolactate + CO2 [RHEA:25249]
Step 2 of 4: ketol-acid reductoisomerase (NADP(+)) (EC 1.1.1.86); ketol-acid reductoisomerase [NAD(P)(+)] (EC 1.1.1.383). Genes: ES288_D10G000800v1 (A0A5D2ATL2), ES288_D07G070100v1 (A0A5D2BXB5), ES288_D06G171100v1 (A0A5D2CAP6), ES288_A06G159700v1 (A0A5D2G9A7)
  (2R)-2,3-dihydroxy-3-methylbutanoate + NADP(+) = (2S)-2-acetolactate + NADPH + H(+) [RHEA:22068]
  (2R,3R)-2,3-dihydroxy-3-methylpentanoate + NADP(+) = (S)-2-ethyl-2-hydroxy-3-oxobutanoate + NADPH + H(+) [RHEA:13493]
Step 3 of 4: dihydroxy-acid dehydratase (EC 4.2.1.9). Genes: ES288_D10G170800v1 (A0A5D2B0Q9), ES288_D02G039200v1 (A0A5D2D9A0), ES288_A10G144900v1 (A0A5D2F0Z4)
  (2R)-2,3-dihydroxy-3-methylbutanoate = 3-methyl-2-oxobutanoate + H2O [RHEA:24809]
  (2R,3R)-2,3-dihydroxy-3-methylpentanoate = (S)-3-methyl-2-oxopentanoate + H2O [RHEA:27694]
Step 3 of 4: dihydroxy-acid dehydratase (EC 4.2.1.9). Genes: ES288_A02G031600v1 (A0A5D2H9L1)
  (2R,3R)-2,3-dihydroxy-3-methylpentanoate = (S)-3-methyl-2-oxopentanoate + H2O [RHEA:27694]
  (2R)-2,3-dihydroxy-3-methylbutanoate = 3-methyl-2-oxobutanoate + H2O [RHEA:24809]

Not placed at a step:
Other members. Genes: ES288_D13G025200v1 (A0A5D1ZTQ8), ES288_D09G250400v1 (A0A5D2BCV7), ES288_D02G004300v1 (A0A5D2DBX8), ES288_A13G020900v1 (A0A5D2DVL2), ES288_A10G000900v1 (A0A5D2EV37), ES288_A10G177200v1 (A0A5D2F1A0), ES288_A09G250000v1 (A0A5D2FER3), ES288_A07G069100v1 (A0A5D2FUH0), ES288_A02G007000v1 (A0A5D2H8M2)

Pathway: L-valine biosynthesis (amino-acid biosynthesis) in Gossypium darwinii.
